RNA biosynthesis > transcriptional regulation > C2C2 transcription factor superfamily > GATA trancription factor families
Marchantia polymorpha, MapMan bin assignment (MapMan store resource 538)

Identifier: 15.5.1.3
Parent bin: RNA biosynthesis > transcriptional regulation > C2C2 transcription factor superfamily
Child terms with annotated genes: RNA biosynthesis > transcriptional regulation > C2C2 transcription factor superfamily > GATA trancription factor families > transcription factor (A/B-GATA) (2); RNA biosynthesis > transcriptional regulation > C2C2 transcription factor superfamily > GATA trancription factor families > transcription factor (C-GATA) (2); RNA biosynthesis > transcriptional regulation > C2C2 transcription factor superfamily > GATA trancription factor families > transcription factor (D-GATA) (1)

RNA biosynthesis > transcriptional regulation > C2C2 transcription factor superfamily > GATA trancription factor families > transcription factor (A/B-GATA) (2):
mapoly0005s0212 mapoly0074s0047

RNA biosynthesis > transcriptional regulation > C2C2 transcription factor superfamily > GATA trancription factor families > transcription factor (C-GATA) (2):
- mapoly0017s0009
- mapolyy_b0021

RNA biosynthesis > transcriptional regulation > C2C2 transcription factor superfamily > GATA trancription factor families > transcription factor (D-GATA) (1):
mapoly0095s0046
